Quorum sensing - Halobaculum sp. CBA1158
KEGG pathway hacb02024
Organism: Halobaculum sp. CBA1158 (Prokaryotes > Archaea > Methanobacteriota > Halobaculum)
Derived from the reference map by orthology, which does not show that the pathway is active here.
Class: Cellular Processes > Cellular community - prokaryotes

[Genes]
  trpE (Hbl1158_12785): anthranilate synthase component I [K01657; EC 4.1.3.27]
  Hbl1158_12780: aminodeoxychorismate/anthranilate synthase component II [K01658; EC 4.1.3.27]
  Hbl1158_09985: PhzF family phenazine biosynthesis protein [K06998; EC 5.3.3.17]
  Hbl1158_09045: ABC transporter substrate-binding protein [K01999]
  Hbl1158_15315: ABC transporter substrate-binding protein [K01999]
  Hbl1158_15635: ABC transporter substrate-binding protein [K01999]
  Hbl1158_02440: branched-chain amino acid ABC transporter permease [K01997]
  Hbl1158_09755: branched-chain amino acid ABC transporter permease [K01997]
  Hbl1158_15310: branched-chain amino acid ABC transporter permease [K01997]
  Hbl1158_15620: branched-chain amino acid ABC transporter permease [K01997]
  Hbl1158_02445: branched-chain amino acid ABC transporter permease [K01998]
  Hbl1158_09760: branched-chain amino acid ABC transporter permease [K01998]
  Hbl1158_15305: branched-chain amino acid ABC transporter permease [K01998]
  Hbl1158_15615: branched-chain amino acid ABC transporter permease [K01998]
  Hbl1158_02450: ABC transporter ATP-binding protein [K01995]
  Hbl1158_09765: ABC transporter ATP-binding protein [K01995]
  Hbl1158_15295: ABC transporter ATP-binding protein [K01995]
  Hbl1158_15630: ABC transporter ATP-binding protein [K01995]
  Hbl1158_02455: ABC transporter ATP-binding protein [K01996]
  Hbl1158_09770: ABC transporter ATP-binding protein [K01996]
  Hbl1158_15300: ABC transporter ATP-binding protein [K01996]
  Hbl1158_15625: ABC transporter ATP-binding protein [K01996]
  Hbl1158_09110: N-acyl homoserine lactonase family protein [K13075; EC 3.1.1.81]
  Hbl1158_11605: long-chain fatty acid--CoA ligase [K01897; EC 6.2.1.3]
  Hbl1158_14555: long-chain fatty acid--CoA ligase [K01897; EC 6.2.1.3]
  Hbl1158_07225: ABC transporter substrate-binding protein [K02035]
  Hbl1158_07710: ABC transporter substrate-binding protein [K02035]
  Hbl1158_10035: ABC transporter substrate-binding protein [K02035]
  Hbl1158_04220: ABC transporter permease [K02033]
  Hbl1158_07220: ABC transporter permease [K02033]
  Hbl1158_07715: ABC transporter permease [K02033]
  Hbl1158_10040: ABC transporter permease [K02033]
  Hbl1158_04225: ABC transporter permease [K02034]
  Hbl1158_07215: ABC transporter permease [K02034]
  Hbl1158_07720: ABC transporter permease [K02034]
  Hbl1158_10045: ABC transporter permease [K02034]
  Hbl1158_04230: ABC transporter ATP-binding protein [K02031]
  Hbl1158_07210: ABC transporter ATP-binding protein [K02031]
  Hbl1158_07725: ABC transporter ATP-binding protein [K02031]
  Hbl1158_07730: ABC transporter ATP-binding protein [K02031]
  Hbl1158_10050: ABC transporter ATP-binding protein [K02031]
  Hbl1158_04235: ABC transporter ATP-binding protein [K02032]
  Hbl1158_07205: ABC transporter ATP-binding protein [K02032]
  Hbl1158_10055: ABC transporter ATP-binding protein [K02032]
  Hbl1158_06975: S8 family peptidase [K14645; EC 3.4.21.-]
  secY (Hbl1158_06550): preprotein translocase subunit SecY [K03076]
  ftsY (Hbl1158_01010): signal recognition particle-docking protein FtsY [K03110]
  Hbl1158_00970: signal recognition particle protein Srp54 [K03106; EC 3.6.5.4]
